Fatty Acid Metabolism in Pontibacter actiniarum DSM 19842
Subsystem of EMBL GEMs Pontibacter actiniarum DSM 19842, a genome-scale metabolic model of Pontibacter actiniarum DSM 19842. It holds 3 reactions.
The model file names no subsystems; reactions are grouped by the subsystem or pathway that their identifiers have in BiGG, VMH, KEGG or MetaCyc, so a group may be only a fragment of its pathway.

1. Fatty acid oxidation (octadecanoate) (FAO3)
   ATP + 9 Coenzyme A + 8 Flavin adenine dinucleotide oxidized + 8 H2O + 8 Nicotinamide adenine dinucleotide + Octadecanoate (n-C18:0) → 9 Acetyl-CoA + AMP + 8 Flavin adenine dinucleotide reduced + 8 H+ + 8 Nicotinamide adenine dinucleotide - reduced + Diphosphate  (cytosol)

2. Fatty acid synthase  n C120 (FAS120), EC 2.3.1.85
   Decanoate (n-C10:0) + 3 H+ + Malonyl-CoA + 2 Nicotinamide adenine dinucleotide phosphate - reduced → CO2 + Coenzyme A + Dodecanoate (n-C12:0) + H2O + 2 Nicotinamide adenine dinucleotide phosphate  (cytosol)

3. PLCD
   H2O + Phosphatidyl 1D myo inositol → 1,2-Diacyl-sn-glycerol (dihexadecanoyl, n-C16:0) + H+ + 1D-myo-Inositol 1-phosphate  (cytosol)